Recognition of fungal and bacterial pathogens and immunity response

Organism: Rosa chinensis
Source: Plant Reactome R-RCH-9611432; GO: response to stress (GO:0006950)

Inferred computationally, by protein orthology, from the curated rice pathway; names of forms and residue numbers follow that pathway's proteins.

Part of: Responses to stimuli: biotic stimuli and stresses

Steps, following the curated links (steps without a link are placed after those that make their inputs):

Reaction 1: Fungal recognition by LYP6 step 3: activation of Rac1
Equation: GTP [cytosol] + Rac1GTPase:GDP [plasma membrane] → GDP [cytosol] + Rac1GTPase:GTP [plasma membrane]
Enzyme or catalyst: chitin:LYP6:phospho-CERK1:RacGEF1 [plasma membrane], guanyl-nucleotide exchange factor activity
Where:
  Rac1GTPase:GDP = complex of Homologues of RAC1, GDP
  Homologues of RAC1 = any of RAC1 (LOC112184278), RAC1 (LOC112189418), RAC1 (LOC112195202), RAC1 (LOC112182353), RAC1 (LOC112190115)
  Rac1GTPase:GTP = complex of Homologues of RAC1
  chitin:LYP6:phospho-CERK1:RacGEF1 = complex of chitin:LYP6, Homologues of phosphorylated-CERK1, Ghost homologue of RacGEF1
  chitin:LYP6 = complex of Ghost homologue of LYP6, chitin (from fungal pathogen)
  chitin (from fungal pathogen) = complex of GlcNAc
  GlcNAc = aldehydo-N-acetyl-D-glucosamine
  Homologues of phosphorylated-CERK1 = any of phospho-phosphorylated-CERK1 (RchiOBHm_Chr2g0158521), phospho-phosphorylated-CERK1 (RchiOBHm_Chr7g0236981), phospho-phosphorylated-CERK1 (LOC112201373)
  phospho-phosphorylated-CERK1 (RchiOBHm_Chr2g0158521): with phosphorylated residue
  phospho-phosphorylated-CERK1 (RchiOBHm_Chr7g0236981): with phosphorylated residue
  phospho-phosphorylated-CERK1 (LOC112201373): with phosphorylated residue
Followed by: step 7

Reaction 2: Fungal recognition by LYP4 step 3: activation of Rac1
Equation: GTP [cytosol] + Rac1GTPase:GDP [plasma membrane] → GDP [cytosol] + Rac1GTPase:GTP [plasma membrane]
Enzyme or catalyst: chitin:LYP4:phospho-CERK1:RacGEF1 [plasma membrane], guanyl-nucleotide exchange factor activity
Where:
  chitin:LYP4:phospho-CERK1:RacGEF1 = complex of chitin:LYP4, Homologues of phosphorylated-CERK1, Ghost homologue of RacGEF1
  chitin:LYP4 = complex of Ghost homologue of LYP4, chitin (from fungal pathogen)
Followed by: step 7

Reaction 3: Fungal recognition Step 3: activation of Rac1 by Chitin: CEBiP:-phospho-CERK1:RacGEF1
Equation: GTP [cytosol] + 2 Rac1GTPase:GDP [plasma membrane] → GDP [cytosol] + Rac1GTPase:GTP [plasma membrane]
Enzyme or catalyst: Chitin:CEBiP:PhosCERK1:RacGEF1 [plasma membrane], guanyl-nucleotide exchange factor activity
Where:
  Chitin:CEBiP:PhosCERK1:RacGEF1 = complex of Ghost homologue of RacGEF1, Homologues of phosphorylated-CERK1, 2xCEBiP:Chitin
  2xCEBiP:Chitin = complex of 2 Ghost homologue of CEBiP, chitin (from fungal pathogen)
Followed by: step 7

Reaction 4: Bacterial pathogen recognition by LYP4 step 3: activation of Rac1
Equation: GTP [cytosol] + Rac1GTPase:GDP [plasma membrane] → GDP [cytosol] + Rac1GTPase:GTP [plasma membrane]
Enzyme or catalyst: peptidoglycan:LYP4:Phospho-CERK1:RacGEF1: [plasma membrane], guanyl-nucleotide exchange factor activity
Where:
  peptidoglycan:LYP4:Phospho-CERK1:RacGEF1: = complex of peptidoglycan:LYP4, Homologues of phosphorylated-CERK1, Ghost homologue of RacGEF1
  peptidoglycan:LYP4 = complex of Ghost homologue of LYP4, Peptidoglycan (from bacterial pathogen)
  Peptidoglycan (from bacterial pathogen) = complex of peptidoglycan
  peptidoglycan (as a complex) = complex of peptidoglycan
Followed by: step 7

Reaction 5: dephosphorylation of Rac1:GTP
Equation: GDP [cytosol] + Rac1GTPase:GTP [plasma membrane] → GTP [cytosol] + Rac1GTPase:GDP [plasma membrane]
Activated by: LOC112165240 [nucleoplasm]

Reaction 6: Bacterial recognition by LYP6 step3:activation of Rac1 by LYP6:phospho-CERK1:RacGEF1
Equation: GTP [cytosol] + Rac1GTPase:GDP [plasma membrane] → GDP [cytosol] + Rac1GTPase:GTP [plasma membrane]
Enzyme or catalyst: peptidoglycan:LYP6:phospho-CERK1:RacGEF1: [plasma membrane], GTP-dependent protein kinase activity (EC 2.7.11)
Where:
  peptidoglycan:LYP6:phospho-CERK1:RacGEF1: = complex of peptidoglycan:LYP6, Homologues of phosphorylated-CERK1, Ghost homologue of RacGEF1
  peptidoglycan:LYP6 = complex of Ghost homologue of LYP6, Peptidoglycan (from bacterial pathogen)
Followed by: step 7

Reaction 7: RBOHB generate superoxide in plasma membrane in response to biotic stress
Equation: O2 + NADPH → NADP+ + H+ + O2.-
Compartment: cytosol
Enzyme or catalyst: Homologues of phosphorylated-RBOHB [plasma membrane], oxidoreductase activity, acting on NAD(P)H (EC 1.6)
Where:
  O2.- = superoxide
  Homologues of phosphorylated-RBOHB = any of phospho-phosphorylated-RBOHB (LOC112192168), phospho-phosphorylated-RBOHB (LOC121048790)
  phospho-phosphorylated-RBOHB (LOC112192168): with phosphorylated residue
  phospho-phosphorylated-RBOHB (LOC121048790): with phosphorylated residue

Reaction 8: phosphorylation of SPL11
Equation: SPL11 (LOC112202700) → phospho-phosphorylated-SPL11 (LOC112202700)
Compartment: nucleoplasm
Enzyme or catalyst: LOC112165240, protein kinase activity
Where:
  phospho-phosphorylated-SPL11 (LOC112202700): with phosphorylated residue

Reaction 9: ubiquitination of SPIN6
Equation: LOC112165240 → LOC112165240 {ubiquitinylated lysine}
Compartment: nucleoplasm
Enzyme or catalyst: phospho-phosphorylated-SPL11 (LOC112202700), ubiquitin-ubiquitin ligase activity

Reaction 10: Superoxide dismutase cytosol
Equation: H+ + O2.- → O2 + H2O2
Compartment: cytosol
Enzyme or catalyst: LOC112191514, superoxide dismutase copper chaperone activity
Follows, from another pathway: RBOHs generate superoxide from oxygen in plasma membrane (in Generation of superoxide radicals)
Leads on, in another pathway, to: Catalase cytosol (in Removal of superoxide radicals)

Reaction 11: phosphorylation of RBOHB by SDS2 complex
Equation: Homologues of RBOHB → Homologues of phosphorylated-RBOHB
Compartment: plasma membrane
Enzyme or catalyst: phospho-phosphorylated-RLCK176 (LOC112202015) [cytosol], protein kinase activity
Where:
  Homologues of RBOHB = any of RBOHB (LOC112192168), RBOHB (LOC121048790)
  phospho-phosphorylated-RLCK176 (LOC112202015): with phosphorylated residue

Members (14): LOC112165240, LOC112182353, LOC112184278, LOC112189418, LOC112190115, LOC112191514, LOC112192168, LOC112195202, LOC112201373, LOC112202015, LOC112202700, LOC121048790, RchiOBHm_Chr2g0158521, RchiOBHm_Chr7g0236981